Coenzyme metabolism > iron-sulfur cluster assembly machinery > mitochondrial ISC system > transfer phase > scaffold protein (NFU4/5)
Citrus clementina, MapMan bin assignment (PLAZA 5.0)

Identifier: 7.11.2.2.2
Parent bin: Coenzyme metabolism > iron-sulfur cluster assembly machinery > mitochondrial ISC system > transfer phase

Genes assigned to this bin (1):
- LOC18044927 (nifU-like protein 4, mitochondrial)
